# One carbon pool by folate - Halarcobacter ebronensis
KEGG pathway hebr00670
Organism: Halarcobacter ebronensis (Prokaryotes > Bacteria > Campylobacterota > Halarcobacter)
Derived from the reference map by orthology, which does not show that the pathway is active here.
Class: Metabolism > Metabolism of cofactors and vitamins

C1-unit interconversion, prokaryotes (module M00140, partly present)
1. Tetrahydrofolate <=> 5,10-Methylenetetrahydrofolate. 5,10-Methylenetetrahydrofolate + Glycine + H2O <=> Tetrahydrofolate + L-Serine (R00945, EC 2.1.2.1). Catalysed by glycine hydroxymethyltransferase: glyA2 (AEBR_0750), glyA1 (AEBR_0892).
2. 5,10-Methylenetetrahydrofolate <=> 5,10-Methenyltetrahydrofolate. 5,10-Methylenetetrahydrofolate + NADP+ <=> 5,10-Methenyltetrahydrofolate + NADPH (R01220, EC 1.5.1.5). Catalysed by methylenetetrahydrofolate dehydrogenase (NADP+) / methenyltetrahydrofolate cyclohydrolase: folD (AEBR_0875).
3. 5,10-Methenyltetrahydrofolate <=> 10-Formyltetrahydrofolate. 5,10-Methenyltetrahydrofolate + H2O <=> 10-Formyltetrahydrofolate + H+ (R01655, EC 3.5.4.9). Catalysed by methylenetetrahydrofolate dehydrogenase (NADP+) / methenyltetrahydrofolate cyclohydrolase: folD.
4. 10-Formyltetrahydrofolate <=> Tetrahydrofolate. Reaction R00943. No gene is listed for this step.

Further reactions
  L-Methionine => S-Adenosyl-L-methionine. Orthophosphate + Diphosphate + S-Adenosyl-L-methionine <=> ATP + L-Methionine + H2O (R00177, EC 2.5.1.6). Catalysed by S-adenosylmethionine synthetase: metK (AEBR_0640).
  5-Methyltetrahydrofolate <=> Tetrahydrofolate. 5-Methyltetrahydrofolate + L-Homocysteine <=> Tetrahydrofolate + L-Methionine (R00946, EC 2.1.1.13). Catalysed by 5-methyltetrahydrofolate--homocysteine methyltransferase: metH (AEBR_0268).
  Tetrahydrofolate <=> 5,10-Methylenetetrahydrofolate. [Protein]-S8-aminomethyldihydrolipoyllysine + Tetrahydrofolate <=> Dihydrolipoylprotein + 5,10-Methylenetetrahydrofolate + Ammonia (R04125, EC 2.1.2.10). Catalysed by glycine cleavage system T protein (aminomethyltransferase): gcvT (AEBR_3085).
  5,10-Methylenetetrahydrofolate <=> Tetrahydrofolate. 5,10-Methylenetetrahydrofolate + dUMP + NADPH + H+ <=> Tetrahydrofolate + dTMP + NADP+ (R06613, EC 2.1.1.148). Catalysed by thymidylate synthase (FAD): thyX (AEBR_3078).
  5,10-Methenyltetrahydrofolate => Folinic acid. Folinic acid <=> 5,10-Methenyltetrahydrofolate + H2O (R02300, EC 2.1.2.10). Catalysed by glycine cleavage system T protein (aminomethyltransferase): gcvT.
  Folinic acid => 5,10-Methenyltetrahydrofolate. ATP + Folinic acid + H+ <=> ADP + Orthophosphate + 5,10-Methenyltetrahydrofolate (R02301, EC 6.3.3.2). Catalysed by 5-formyltetrahydrofolate cyclo-ligase: fau (AEBR_1951).
  5,10-Methenyltetrahydrofolate => Tetrahydrofolate. 5'-Phosphoribosylglycinamide + 5,10-Methenyltetrahydrofolate + H2O <=> 5'-Phosphoribosyl-N-formylglycinamide + Tetrahydrofolate (R04326, EC 2.1.2.2). Catalysed by phosphoribosylglycinamide formyltransferase 1: purN (AEBR_3088).
  10-Formyltetrahydrofolate => Tetrahydrofolate. 10-Formyltetrahydrofolate + H2O <=> Formate + Tetrahydrofolate (R00944, EC 3.5.1.10). Catalysed by formyltetrahydrofolate deformylase: purU (AEBR_1698).
  10-Formyltetrahydrofolate <=> Tetrahydrofolate. 10-Formyltetrahydrofolate + 5'-Phosphoribosylglycinamide <=> Tetrahydrofolate + 5'-Phosphoribosyl-N-formylglycinamide (R04325, EC 2.1.2.2). Catalysed by phosphoribosylglycinamide formyltransferase 1: purN.
  10-Formyltetrahydrofolate <=> Tetrahydrofolate. 10-Formyltetrahydrofolate + 1-(5'-Phosphoribosyl)-5-amino-4-imidazolecarboxamide <=> Tetrahydrofolate + 1-(5'-Phosphoribosyl)-5-formamido-4-imidazolecarboxamide (R04560, EC 2.1.2.3). Catalysed by phosphoribosylaminoimidazolecarboxamide formyltransferase / IMP cyclohydrolase: purH (AEBR_2324).
  L-Homocysteine => L-Methionine. S-Methyl-L-methionine + L-Homocysteine <=> 2 L-Methionine (R11063, EC 2.1.1.10). Catalysed by homocysteine S-methyltransferase: mmuM (AEBR_2926).

Other genes on the map
  gcvP1 (AEBR_3083): glycine cleavage system, glycine decarboxylase protein P1 (pyridoxal-binding) [K00282; EC 1.4.4.2]
  gcvP2 (AEBR_3082): glycine cleavage system, glycine decarboxylase protein P2 (pyridoxal-binding) [K00283; EC 1.4.4.2]
  lpdA (AEBR_1432): pyruvate dehydrogenase multienzyme complex, E3 component dihydrolipoyl dehydrogenase [K00382; EC 1.8.1.4]
  gcvL (AEBR_3080): glycine cleavage system, dihydrolipoamide dehydrogenase GcvL [K00382; EC 1.8.1.4]
  gcvH (AEBR_3084): glycine cleavage system, lipoyl-carrier protein GcvH [K02437]

Modules complete in this genome
  Glycine cleavage system (M00621)
